Metabolism of xenobiotics by cytochrome P450 in Solilutibacter oculi
Subsystem of 2172536.3 (emmamglass/ProbioticsAndWomensHealth), a genome-scale metabolic model of Solilutibacter oculi. It holds 20 reactions and 8 genes.
The model file names no subsystems; reactions are grouped by the subsystem or pathway that their identifiers have in BiGG, VMH, KEGG or MetaCyc, so a group may be only a fragment of its pathway.
The model names genes by KEGG entries, such as bic:LMTR13_15780. These are probably homologs, not this organism's own genes.

1. Trichloroethanol:NAD+ oxidoreductase, EC 1.1.1.1
   Chloral hydrate + NADH + H+ <-> Trichloroethanol + H2O + NAD  (cytosol)
   Genes: bic:LMTR13_15780 or acac:EYQ97_13520 or lue:DCD74_09170

2. glutathione-S-transferase, EC 2.5.1.18
   2,3-Epoxyaflatoxin B1 + GSH <-> Aflatoxin B1exo-8,9-epoxide-GSH  (cytosol)
   Genes: lue:DCD74_01755 or rbd:ALSL_1589 or mrm:A7982_02346 or lue:DCD74_05790 or lue:DCD74_04885

3. 1,1-Dichloroethylene-Epoxide:Glutathione S-(Chloroepoxyethyl)Transferase [2-(S-Glutathionyl)Acetyl-Chloride-Forming], EC 2.5.1.18
   2,2-Dichlorooxirane + GSH <-> 2-(S-Glutathionyl)acetyl chloride + Cl- + H+  (cytosol)
   Genes: lue:DCD74_01755 or rbd:ALSL_1589 or mrm:A7982_02346 or lue:DCD74_05790 or lue:DCD74_04885

4. Trichloroethene:Glutathione S-(1,2-Dichlorovinyl)Transferase, EC 2.5.1.18
   TCE + GSH <-> DCVG + H+ + Cl-  (cytosol)
   Genes: lue:DCD74_01755 or rbd:ALSL_1589 or mrm:A7982_02346 or lue:DCD74_05790 or lue:DCD74_04885

5. 2-(S-Glutathionyl)Acetyl-Chloride:Glutathione 2-(S-Glutathionyl)Acetyltransferase, EC 2.5.1.18
   GSH + 2-(S-Glutathionyl)acetyl chloride <-> 2-(S-Glutathionyl)acetyl glutathione + H+ + Cl-  (cytosol)
   Genes: lue:DCD74_01755 or rbd:ALSL_1589 or mrm:A7982_02346 or lue:DCD74_05790 or lue:DCD74_04885

6. Chloroacetyl-Chloride:Glutathione S-Chloroacetyltransferase, EC 2.5.1.18
   Chloroacetyl chloride + GSH <-> S-(2-Chloroacetyl)glutathione + H+ + Cl-  (cytosol)
   Genes: lue:DCD74_01755 or rbd:ALSL_1589 or mrm:A7982_02346 or lue:DCD74_05790 or lue:DCD74_04885

7. 1-Nitro-5-Hydroxy-6-Glutathionyl-5,6-Dihydronaphthalene Glutathione-Lyase (Epoxide-Forming), EC 2.5.1.18
   1-Nitronaphthalene-5,6-oxide + GSH <-> 1-Nitro-5-hydroxy-6-glutathionyl-5,6-dihydronaphthalene  (cytosol)
   Genes: lue:DCD74_01755 or rbd:ALSL_1589 or mrm:A7982_02346 or lue:DCD74_05790 or lue:DCD74_04885

8. 1-Nitro-7-Hydroxy-8-Glutathionyl-7,8-Dihydronaphthalene Glutathione-Lyase (Epoxide-Forming), EC 2.5.1.18
   1-Nitronaphthalene-7,8-oxide + GSH <-> 1-Nitro-7-hydroxy-8-glutathionyl-7,8-dihydronaphthalene  (cytosol)
   Genes: lue:DCD74_01755 or rbd:ALSL_1589 or mrm:A7982_02346 or lue:DCD74_05790 or lue:DCD74_04885

9. 2,3-Dihydro-2-S-Glutathionyl-3-Hydroxy Bromobenzene Glutathione-Lyase (Epoxide-Forming), EC 2.5.1.18
   Bromobenzene-2,3-oxide + GSH <-> 2,3-Dihydro-2-S-glutathionyl-3-hydroxy bromobenzene  (cytosol)
   Genes: lue:DCD74_01755 or rbd:ALSL_1589 or mrm:A7982_02346 or lue:DCD74_05790 or lue:DCD74_04885

10. 7,8-dihydro-7-hydroxy-8-S-glutathionyl-benzo[a]pyrene hydrolase, EC 2.5.1.18
   Benzo[a]pyrene-cis-7,8-dihydrodiol + GSH <-> 7,8-Dihydro-7-hydroxy-8-S-glutathionyl-benzo[a]pyrene + H2O  (cytosol)
   Genes: lue:DCD74_01755 or rbd:ALSL_1589 or mrm:A7982_02346 or lue:DCD74_05790 or lue:DCD74_04885

11. (1S)-Hydroxy-(2S)-Glutathionyl-1,2-Dihydronaphthalene Glutathione-Lyase (Epoxide-Forming), EC 2.5.1.18
   (1S,2R)-Naphthalene epoxide + GSH <-> (1S)-Hydroxy-(2S)-glutathionyl-1,2-dihydronaphthalene  (cytosol)
   Genes: lue:DCD74_01755 or rbd:ALSL_1589 or mrm:A7982_02346 or lue:DCD74_05790 or lue:DCD74_04885

12. S-(2,2-Dichloro-1-Hydroxy)Ethyl-Glutathione 2,2-Dichloroacetaldehyde-Lyase (Glutathione-Forming), EC 2.5.1.18
   2,2-Dichloroacetaldehyde + GSH <-> S-(2,2-Dichloro-1-hydroxy)ethyl glutathione  (cytosol)
   Genes: lue:DCD74_01755 or rbd:ALSL_1589 or mrm:A7982_02346 or lue:DCD74_05790 or lue:DCD74_04885

13. 4,5-Dihydro-4-Hydroxy-5-S-Glutathionyl-Benzo[A]Pyrene Glutathione-Lyase (Epoxide-Forming), EC 2.5.1.18
   Benzo[a]pyrene-4,5-oxide + GSH <-> 4,5-Dihydro-4-hydroxy-5-S-glutathionyl-benzo[a]pyrene  (cytosol)
   Genes: lue:DCD74_01755 or rbd:ALSL_1589 or mrm:A7982_02346 or lue:DCD74_05790 or lue:DCD74_04885

14. 2-Bromoacetaldehyde:Glutathione S-(Formylmethyl)Transferase, EC 2.5.1.18
   2-Bromoacetaldehyde + GSH <-> HBr + S-(Formylmethyl)glutathione + H+  (cytosol)
   Genes: lue:DCD74_01755 or rbd:ALSL_1589 or mrm:A7982_02346 or lue:DCD74_05790 or lue:DCD74_04885

15. 1,2-Dibromoethane:Glutathione Ethylenetransferase, EC 2.5.1.18
   1,2-Dibromoethane + GSH <-> Glutathione episulfonium ion + H+ + 2 HBr  (cytosol)
   Genes: lue:DCD74_01755 or rbd:ALSL_1589 or mrm:A7982_02346 or lue:DCD74_05790 or lue:DCD74_04885

16. (1R)-Glutathionyl-(2R)-Hydroxy-1,2-Dihydronaphthalene Glutathione-Lyase (Epoxide-Forming), EC 2.5.1.18
   GSH + (1S,2R)-Naphthalene epoxide <-> (1R)-Glutathionyl-(2R)-hydroxy-1,2-dihydronaphthalene  (cytosol)
   Genes: lue:DCD74_01755 or rbd:ALSL_1589 or mrm:A7982_02346 or lue:DCD74_05790 or lue:DCD74_04885

17. 3,4-Dihydro-3-Hydroxy-4-S-Glutathionyl Bromobenzene Glutathione-Lyase (Epoxide-Forming), EC 2.5.1.18
   Bromobenzene-3,4-oxide + GSH <-> 3,4-Dihydro-3-hydroxy-4-S-glutathionyl bromobenzene  (cytosol)
   Genes: lue:DCD74_01755 or rbd:ALSL_1589 or mrm:A7982_02346 or lue:DCD74_05790 or lue:DCD74_04885

18. 1-Nitro-5-Glutathionyl-6-Hydroxy-5,6-Dihydronaphthalene Glutathione-Lyase (Epoxide-Forming), EC 2.5.1.18
   GSH + 1-Nitronaphthalene-5,6-oxide <-> 1-Nitro-5-glutathionyl-6-hydroxy-5,6-dihydronaphthalene  (cytosol)
   Genes: lue:DCD74_01755 or rbd:ALSL_1589 or mrm:A7982_02346 or lue:DCD74_05790 or lue:DCD74_04885

19. (1R)-Hydroxy-(2R)-Glutathionyl-1,2-Dihydronaphthalene Glutathione-Lyase (Epoxide-Forming), EC 2.5.1.18
   (1R,2S)-Naphthalene epoxide + GSH <-> (1R)-Hydroxy-(2R)-glutathionyl-1,2-dihydronaphthalene  (cytosol)
   Genes: lue:DCD74_01755 or rbd:ALSL_1589 or mrm:A7982_02346 or lue:DCD74_05790 or lue:DCD74_04885

20. 1-Nitro-7-Glutathionyl-8-Hydroxy-7,8-Dihydronaphthalene Glutathione-Lyase (Epoxide-Forming), EC 2.5.1.18
   GSH + 1-Nitronaphthalene-7,8-oxide <-> 1-Nitro-7-glutathionyl-8-hydroxy-7,8-dihydronaphthalene  (cytosol)
   Genes: lue:DCD74_01755 or rbd:ALSL_1589 or mrm:A7982_02346 or lue:DCD74_05790 or lue:DCD74_04885